One subsystem of EMBL GEMs Chitiniphilus shinanonensis DSM 23277, a genome-scale metabolic model of Chitiniphilus shinanonensis DSM 23277: 52 reactions and 43 genes.
The model file names no subsystems; reactions are grouped by the subsystem or pathway that their identifiers have in BiGG, VMH, KEGG or MetaCyc, so a group may be only a fragment of its pathway.

- D-Ribulose 5-phosphate ⇌ D-Arabinose 5-phosphate in the cytosol. Arabinose-5-phosphate isomerase (EC 5.3.1.13), encoded by WP_026262746.1.
- N-acetylmuramate 6-phosphate + H2O → N-Acetyl-D-glucosamine 6-phosphate + D-Lactate in the cytosol. N-acetylmuramate 6-phosphate hydrolase (EC 4.2.1.126), no gene assigned.
- N-Acetyl-D-glucosamine 6-phosphate + H2O → Acetate + D-Glucosamine 6-phosphate in the cytosol. N-acetylglucosamine-6-phosphate deacetylase (EC 3.5.1.25), encoded by WP_018747921.1.
- D-Glucosamine 6-phosphate + H2O → D-Fructose 6-phosphate + Ammonium in the cytosol. Glucosamine-6-phosphate deaminase (EC 3.5.99.6), encoded by WP_018747772.1.
- Methanol + NAD+ ⇌ Formaldehyde + H+ + NADH in the cytosol. Alcohol dehydrogenase (methanol) (EC 1.1.1.244), no gene assigned.
- D Arabinose ⇌ D-Ribulose in the cytosol. L-fucose isomerase (EC 5.3.1.3), encoded by WP_018747434.1.
- Butanal + H2O + Ferredoxin (oxidized form 4:2) ⇌ Butyrate (n-C4:0) + 3 H+ + Ferredoxin (reduced form 4:2) in the cytosol. Butyraldehyde:ferredoxin oxidoreductase, no gene assigned.
- 2-Oxobutanoate + CoA + Ferredoxin (oxidized form 4:2) ⇌ CO2 + H+ + Propanoyl-CoA + Ferredoxin (reduced form 4:2) in the cytosol. Pyruvate synthase, no gene assigned.
- (S)-3-Methyl-2-oxopentanoate + CoA + Ferredoxin (oxidized form 4:2) ⇌ CO2 + H+ + 2-Methylbutanoyl-CoA + Ferredoxin (reduced form 4:2) in the cytosol. 3-methyl-2-oxopentanoate dehydrogenase (ferredoxin), no gene assigned.
- H2O + Cyclic diguanosine monophosphate → H+ + 5-Phosphoguanylyl(3->5)guanosine in the cytosol. 3,5-cyclic-nucleotide phosphodiesterase, encoded by WP_018746334.1 or WP_018746734.1 or WP_018746800.1 or WP_018746814.1 or WP_018747137.1 or WP_018748144.1 or WP_018748261.1 or WP_018748591.1 or WP_018749273.1 or WP_083930278.1 or WP_085951153.1.
- 2-Dehydro-3-deoxy-D-gluconate + ATP → 2-Dehydro-3-deoxy-D-gluconate 6-phosphate + ADP + H+ in the cytosol. 2-dehydro-3-deoxygluconokinase (EC 2.7.1.45), encoded by WP_018748648.1.
- ATP + Deoxyribose → 2-Deoxy-D-ribose 5-phosphate + ADP + H+ in the cytosol. Deoxyribokinase (EC 2.7.1.15), encoded by WP_018748322.1.
- 2-Deoxy-D-ribose 5-phosphate → Acetaldehyde + Glyceraldehyde 3-phosphate in the cytosol. Deoxyribose-phosphate aldolase (EC 4.1.2.4), no gene assigned.
- Glycerol 3-phosphate + NADP+ ⇌ Dihydroxyacetone phosphate + H+ + NADPH in the cytosol. Glycerol-3-phosphate dehydrogenase (NADP) (EC 1.1.1.94), encoded by WP_026262963.1.
- Glycerol 3-phosphate + H2O → Glycerol + Phosphate in the cytosol. Glycerol-3-phosphatase (EC 3.1.3.21), encoded by WP_018747485.1.
- ATP + D-Gluconate → 6-Phospho-D-gluconate + ADP + H+ in the cytosol. Gluconokinase (EC 2.7.1.12), encoded by WP_040431296.1.
- H+ + Hydroxypyruvate + NADH → (R)-Glycerate + NAD+ in the cytosol. Hydroxypyruvate reductase (NADH) (EC 1.1.1.81), encoded by WP_018746587.1 or WP_018747768.1.
- Myo-Inositol + NADP+ ⇌ H+ + NADPH + 2-Inosose in the cytosol. Ketoinositol reductase, no gene assigned.
- H2O + Lactose → D-Galactose + D-Glucose in the cytosol. B-galactosidase (EC 3.2.1.23), encoded by WP_083930656.1.
- ATP + D-Galactose ⇌ ADP + Alpha-D-Galactose 1-phosphate + H+ in the cytosol. Galactokinase (EC 2.7.1.6), encoded by WP_083930239.1.
- Alpha-D-Galactose 1-phosphate + UDPglucose ⇌ D-Glucose 1-phosphate + UDPgalactose in the cytosol. UDPglucose--hexose-1-phosphate uridylyltransferase (EC 2.7.7.12), no gene assigned.
- Maltoheptaose + Phosphate ⇌ D-Glucose 1-phosphate + Maltohexaose in the cytosol. Maltodextrin phosphorylase (maltoheptaose) (EC 2.4.1.1), no gene assigned.
- H2O + Maltohexaose → D-Glucose + Maltopentaose in the cytosol. Maltodextrin glucosidase (maltohexaose) (EC 3.2.1.20), encoded by WP_018748607.1.
- H2O + Maltopentaose → D-Glucose + Maltotetraose in the cytosol. Maltodextrin glucosidase (maltopentaose) (EC 3.2.1.74), encoded by WP_018748607.1.
- H2O + Maltotetraose → D-Glucose + Maltotriose in the cytosol. Maltodextrin glucosidase (maltotetraose), encoded by WP_018748607.1.
- H2O + Maltotriose → D-Glucose + Maltose in the cytosol. Maltodextrin glucosidase (maltotriose) (EC 3.2.1.20), encoded by WP_018748607.1.
- Trehalose ⇌ Maltose in the cytosol. Maltose trehalose isomerase (EC 5.4.99.16), no gene assigned.
- Maltotetraose → Maltosyltrehalose in the cytosol. Maltooligosyltrehalose synthase (maltotetraose), encoded by WP_083930420.1.
- H2O + Maltosyltrehalose → Maltose + Trehalose in the cytosol. Maltooligosyltrehalose trehalohydrolase (maltosyltrehalose), encoded by WP_018747189.1.
- Maltopentaose → Maltotriosyltrehalose in the cytosol. Maltooligosyltrehalose synthase (maltopentaose), encoded by WP_083930420.1.
- H2O + Maltotriosyltrehalose → Maltotriose + Trehalose in the cytosol. Maltooligosyltrehalose trehalohydrolase (maltotriosyltrehalose), encoded by WP_018747189.1.
- Maltohexaose → Maltotetraosyltrehalose in the cytosol. Maltooligosyltrehalose synthase (maltohexaose), encoded by WP_083930420.1.
- H2O + Maltotetraosyltrehalose → Maltotetraose + Trehalose in the cytosol. Maltooligosyltrehalose trehalohydrolase (maltotetraosyltrehalose), encoded by WP_018747189.1.
- UDPglucose ⇌ UDPgalactose in the cytosol. UDPglucose 4-epimerase (EC 5.1.3.2), encoded by WP_018746412.1 or WP_018746503.1 or WP_018746554.1.
- H2O + Lactose → D-Galactose + D-Glucose in the periplasm. B-galactosidase (EC 3.2.1.23), encoded by WP_083930656.1.
- H2O + L-Lactaldehyde + NAD+ → 2 H+ + L-Lactate + NADH in the cytosol. Lactaldehyde dehydrogenase (EC 1.2.1.22), encoded by WP_018747421.1.
- H+ + L-Lactaldehyde + NADH ⇌ (S)-Propane-1,2-diol + NAD+ in the cytosol. Lacaldehyde reductase (S-propane-1,2-diol forming) (EC 1.1.1.77), no gene assigned.
- 2-Methylcitrate → Cis-2-Methylaconitate + H2O in the cytosol. 2-methylcitrate dehydratase (EC 4.2.1.79), no gene assigned.
- Cis-2-Methylaconitate + H2O ⇌ Methylisocitrate in the cytosol. 2-methylisocitrate dehydratase (EC 4.2.1.99), encoded by WP_018748274.1 or WP_018748276.1.
- H2O + Maltoheptaose → D-Glucose + Maltohexaose in the cytosol. Maltodextrin glucosidase (maltoheptaose) (EC 3.2.1.20), encoded by WP_018748607.1.
- Maltoheptaose → Maltopentaosyltrehalose in the cytosol. Maltooligosyltrehalose synthase (maltoheptaose), encoded by WP_083930420.1.
- H2O + Maltopentaosyltrehalose → Maltopentaose + Trehalose in the cytosol. Maltooligosyltrehalose trehalohydrolase (maltopentaosyltrehalose), encoded by WP_018747189.1.
- 2-Oxobutanoate + CoA → Formate + Propanoyl-CoA in the cytosol. 2-Oxobutanoate formate lyase (EC 2.3.1.54), encoded by WP_018747801.1 or (WP_018747801.1 and WP_018747802.1).
- ATP + CoA + Phenylacetic acid → AMP + Phenylacetyl-CoA + Diphosphate in the cytosol. Phenylacetate-CoA ligase (EC 6.2.1.30), encoded by WP_018746784.1.
- 2-Phosphoglycolate + H2O → Glycolate + Phosphate in the cytosol. Phosphoglycolate phosphatase (EC 3.1.3.18), encoded by WP_018748198.1 or WP_018749608.1.
- D-Mannose 1-phosphate ⇌ D-Mannose 6-phosphate in the cytosol. Phosphomannomutase (EC 5.4.2.8), encoded by WP_018747060.1.
- Alpha-D-Ribose 1-phosphate ⇌ Alpha-D-Ribose 5-phosphate in the cytosol. Phosphopentomutase (EC 5.4.2, 5.4.2.2, 5.4.2.7), encoded by WP_018746891.1.
- ATP + D-Ribose → ADP + H+ + Alpha-D-Ribose 5-phosphate in the cytosol. Ribokinase (EC 2.7.1.15), encoded by WP_018748322.1.
- H2O + Sucrose → D-Fructose + D-Glucose in the cytosol. Sucrose hydrolyzing enzyme (EC 3.2.1.48), encoded by WP_018748607.1.
- ATP + D-Fructose → ADP + D-Fructose 6-phosphate + H+ in the cytosol. Hexokinase (D-fructose:ATP) (EC 2.7.1.4), encoded by WP_018748174.1.
- 2-Oxoglutarate + O2 + Taurine → Aminoacetaldehyde + CO2 + H+ + Sulfite + Succinate in the cytosol. Taurine dioxygenase (EC 1.14.11.17), encoded by WP_018749442.1.
- H2O + Alpha,alpha'-Trehalose 6-phosphate → D-Glucose 6-phosphate + D-Glucose in the cytosol. Trehalose-6-phosphate hydrolase (EC 3.2.1.93), encoded by WP_018748870.1.

Genes: WP_026262746.1, WP_018747921.1, WP_018747434.1, WP_018746334.1, WP_018746734.1, WP_018746800.1, WP_018746814.1, WP_018747137.1, WP_018748144.1, WP_018748261.1, WP_018748591.1, WP_018749273.1, WP_083930278.1, WP_085951153.1, WP_018748648.1, WP_018748322.1, WP_026262963.1, WP_018747485.1, WP_018747772.1, WP_083930239.1, WP_040431296.1, WP_018748174.1, WP_018746587.1, WP_018747768.1, WP_083930656.1, WP_018747421.1, WP_018748274.1, WP_018748276.1, WP_018748607.1, WP_018747189.1, WP_083930420.1, WP_018747801.1, WP_018747802.1, WP_018746784.1, WP_018748198.1, WP_018749608.1, WP_018747060.1, WP_018746891.1, WP_018749442.1, WP_018748870.1, WP_018746412.1, WP_018746503.1, WP_018746554.1

Subsystem: Alternate Carbon Metabolism